N(7)-methylguanine-tRNA biosynthesis in Longimycelium tulufanense

Class: tRNA modification. Proteins placed by automatic annotation (unreviewed entries).

Member: tRNA (guanine(46)-N(7))-methyltransferase (EC 2.1.1.33). Genes: trmB (GCM10012275_42310, A0A8J3CFC7)
  guanosine(46) in tRNA + S-adenosyl-L-methionine = N(7)-methylguanosine(46) in tRNA + S-adenosyl-L-homocysteine [RHEA:42708]
